# Protein translocation > nucleus > nucleocytoplasmic transport > cargo receptor activities

Organism: Lupinus albus
Source: MapMan bin assignment (PLAZA 5.0)

Protein translocation > nucleus > nucleocytoplasmic transport > cargo receptor activities > import karyopherin (IMPA) (9):
Lalb_Chr02g0147941 Lalb_Chr18g0058931 Lalb_Chr15g0089321 Lalb_Chr06g0167551 Lalb_Chr21g0310371 Lalb_Chr02g0156311 Lalb_Chr13g0298331 Lalb_Chr07g0182191 Lalb_Chr20g0121031

Protein translocation > nucleus > nucleocytoplasmic transport > cargo receptor activities > export karyopherin (XPO2) (2):
Lalb_Chr04g0254381, Lalb_Chr17g0342751

Protein translocation > nucleus > nucleocytoplasmic transport > cargo receptor activities > export karyopherin (XPO3/XPOT) (2):
- Lalb_Chr04g0261101
- Lalb_Chr15g0076791

Protein translocation > nucleus > nucleocytoplasmic transport > cargo receptor activities > transport karyopherin (XPO4) (1):
- Lalb_Chr18g0044041

Protein translocation > nucleus > nucleocytoplasmic transport > cargo receptor activities > transport karyopherin (XPO5) (1):
Lalb_Chr04g0261021

Protein translocation > nucleus > nucleocytoplasmic transport > cargo receptor activities > export karyopherin (XPO7) (2):
Lalb_Chr02g0156721, Lalb_Chr11g0061181

Protein translocation > nucleus > nucleocytoplasmic transport > cargo receptor activities > transport karyopherin (TNPO3) (2):
Lalb_Chr07g0182441, Lalb_Chr14g0364241

Protein translocation > nucleus > nucleocytoplasmic transport > cargo receptor activities > transport karyopherin (PLANTKAP) (1):
- Lalb_Chr07g0181831

Protein translocation > nucleus > nucleocytoplasmic transport > cargo receptor activities > import karyopherin (IMB1) (3):
- Lalb_Chr09g0332141
- Lalb_Chr16g0390741
- Lalb_Chr05g0223931

Protein translocation > nucleus > nucleocytoplasmic transport > cargo receptor activities > import karyopherin (IMB2) (2):
- Lalb_Chr02g0143501
- Lalb_Chr21g0307001

Protein translocation > nucleus > nucleocytoplasmic transport > cargo receptor activities > import karyopherin (IMB3) (4):
Lalb_Chr07g0186561, Lalb_Chr12g0205231, Lalb_Chr13g0295071, Lalb_Chr22g0359051

Protein translocation > nucleus > nucleocytoplasmic transport > cargo receptor activities > import karyopherin (IMB4) (1):
- Lalb_Chr20g0123491

Protein translocation > nucleus > nucleocytoplasmic transport > cargo receptor activities > import karyopherin (IMB5) (1):
- Lalb_Chr04g0255081

Protein translocation > nucleus > nucleocytoplasmic transport > cargo receptor activities > import karyopherin (KA120) (1):
- Lalb_Chr19g0124371

Protein translocation > nucleus > nucleocytoplasmic transport > cargo receptor activities > import karyopherin (SAD2/EMA1) (5):
Lalb_Chr02g0144511, Lalb_Chr04g0258061, Lalb_Chr06g0164651, Lalb_Chr10g0092141, Lalb_Chr10g0092151

Protein translocation > nucleus > nucleocytoplasmic transport > cargo receptor activities > export karyopherin (XPO1) (4):
Lalb_Chr05g0211291 Lalb_Chr01g0000981 Lalb_Chr09g0320281 Lalb_Chr16g0376601

Identifier: 23.5.1.2
Parent bin: Protein translocation > nucleus > nucleocytoplasmic transport
Child terms with annotated genes: Protein translocation > nucleus > nucleocytoplasmic transport > cargo receptor activities > import karyopherin (IMPA) (9); Protein translocation > nucleus > nucleocytoplasmic transport > cargo receptor activities > export karyopherin (XPO2) (2); Protein translocation > nucleus > nucleocytoplasmic transport > cargo receptor activities > export karyopherin (XPO3/XPOT) (2); Protein translocation > nucleus > nucleocytoplasmic transport > cargo receptor activities > transport karyopherin (XPO4) (1); Protein translocation > nucleus > nucleocytoplasmic transport > cargo receptor activities > transport karyopherin (XPO5) (1); Protein translocation > nucleus > nucleocytoplasmic transport > cargo receptor activities > export karyopherin (XPO7) (2); Protein translocation > nucleus > nucleocytoplasmic transport > cargo receptor activities > transport karyopherin (TNPO3) (2); Protein translocation > nucleus > nucleocytoplasmic transport > cargo receptor activities > transport karyopherin (PLANTKAP) (1); Protein translocation > nucleus > nucleocytoplasmic transport > cargo receptor activities > import karyopherin (IMB1) (3); Protein translocation > nucleus > nucleocytoplasmic transport > cargo receptor activities > import karyopherin (IMB2) (2); Protein translocation > nucleus > nucleocytoplasmic transport > cargo receptor activities > import karyopherin (IMB3) (4); Protein translocation > nucleus > nucleocytoplasmic transport > cargo receptor activities > import karyopherin (IMB4) (1); Protein translocation > nucleus > nucleocytoplasmic transport > cargo receptor activities > import karyopherin (IMB5) (1); Protein translocation > nucleus > nucleocytoplasmic transport > cargo receptor activities > import karyopherin (KA120) (1); Protein translocation > nucleus > nucleocytoplasmic transport > cargo receptor activities > import karyopherin (SAD2/EMA1) (5); Protein translocation > nucleus > nucleocytoplasmic transport > cargo receptor activities > export karyopherin (XPO1) (4)
